AGORA2 Bacteroides thetaiotaomicron VPI 5482: Alanine and aspartate metabolism
Organism: Bacteroides thetaiotaomicron VPI 5482
11 reactions and 21 genes.

1. D-alanine--D-alanine ligase (EC 6.3.2.4) (ALAALA)
   2 D-alanine + ATP → ADP + D-Alanyl-D-alanine + H+ + phosphate  (cytosol)
   Genes: 6666666.58896.peg.3960

2. L-alanine dehydrogenase (ALAD_L), EC 1.4.1.1
   L-alanine + H2O + NAD+ → H+ + NADH + Ammonium + Pyruvate  (cytosol)
   Genes: 226186.12.1588.peg

3. Alanine Racemase (ALAR), EC 5.1.1.1
   L-alanine ⇌ D-alanine  (cytosol)
   Genes: 226186.12.4166.peg

4. Argininosuccinate Lyase (ARGSL), EC 4.3.2.1
   N(omega)-(L-Arginino)succinate ⇌ L-arginine + Fumarate  (cytosol)
   Genes: 226186.12.3794_26.peg or 226186.12.3933_25.peg

5. Argininosuccinate Synthase (ARGSS), EC 6.3.4.5
   L-aspartate + ATP + L-citrulline → AMP + N(omega)-(L-Arginino)succinate + H+ + Diphosphate  (cytosol)
   Genes: 226186.12.3822_23.peg

6. Asparagine Synthase (Glutamine-Hydrolysing) (ASNS1), EC 6.3.5.4
   L-aspartate + ATP + L-glutamine + H2O → AMP + L-asparagine + L-glutamate + H+ + Diphosphate  (cytosol)
   Genes: 226186.12.551_11.peg

7. L-Asparagine Amidohydrolase / Cyanoamino Acid Metabolism / Nitrogen Metabolism Ec:3.5.1.1 Ec:3.5.1.38 (r0127)
   L-asparagine + H2O → L-aspartate + Ammonium  (cytosol)
   Genes: 226186.12.2464_16.peg or 226186.12.2805_15.peg or 226186.12.526_16.peg

8. asparagine synthetase (ASNS2), EC 6.3.1.1
   L-aspartate + ATP + Ammonium → AMP + L-asparagine + H+ + Diphosphate  (cytosol)
   Genes: 226186.12.2191.peg

9. L-aspartate 4-carboxy-lyase (L-alanine-forming) (ASP4DC), EC 4.1.1.12
   L-aspartate + H+ ⇌ L-alanine + CO2  (cytosol)
   Genes: 226186.12.750.peg

10. L-aspartase (ASPT), EC 4.3.1.1
   L-aspartate → Fumarate + Ammonium  (cytosol)
   Genes: 6666666.58896.peg.1462 or 6666666.58896.peg.2033 or 226186.12.peg.2463 or 6666666.58896.peg.2946

11. Aspartate Transaminase (ASPTA), EC 2.6.1.1
   2-Oxoglutarate + L-aspartate ⇌ L-glutamate + Oxaloacetate  (cytosol)
   Genes: 226186.12.2476.peg or 226186.12.3444.peg or 226186.12.3781.peg or 226186.12.4001.peg or 226186.12.678.peg

Genes: 6666666.58896.peg.3960, 226186.12.1588.peg, 226186.12.4166.peg, 226186.12.3794_26.peg, 226186.12.3933_25.peg, 226186.12.3822_23.peg, 226186.12.551_11.peg, 226186.12.2191.peg, 226186.12.750.peg, 6666666.58896.peg.1462, 6666666.58896.peg.2033, 226186.12.peg.2463, 6666666.58896.peg.2946, 226186.12.2476.peg, 226186.12.3444.peg, 226186.12.3781.peg, 226186.12.4001.peg, 226186.12.678.peg, 226186.12.2464_16.peg, 226186.12.2805_15.peg, 226186.12.526_16.peg